Exchange and demand reactions in Blautia faecicola
Subsystem of 2509240.3 (emmamglass/ProbioticsAndWomensHealth), a genome-scale metabolic model of Blautia faecicola. It holds 50 reactions.

Boundary reactions, extracellular, both ways: Pyridoxol; Na+; Nicotinamide; Thiamin; Tetrathionate; L-Threonine; Mn2+; Riboflavin; Mg; Ca2+; Co2+; PAN; L-Leucine; BIOT; Phosphate; D-Fructose; L-Proline; Fe2+; K+; Citrate; Folate; L-Valine; Cl-; Deoxycytidine; L-Methionine; Adenosine; L-Phenylalanine; Thyminose; Citrulline; Oxaloacetate; H+; H2O; Sulfite; methymenaquinol 7; L-Alanine; L-Arginine; L-Asparagine; L-Aspartate; L-Cysteine; L-Glutamine; L-Glutamate; Glycine; L-Histidine; L-Isoleucine; L-Lysine; L-Serine; L-Tryptophan; L-Tyrosine; D-Glucose.

Boundary reactions, cytosol, leaves the system: Biomass.